Phenazine biosynthesis - Glycomyces sp. TRM65418
KEGG pathway gly00405
Organism: Glycomyces sp. TRM65418 (Prokaryotes > Bacteria > Actinomycetota > Glycomyces)
The steps and any description are KEGG's general ones. This genome's genes are matched to them by orthology.
Class: Metabolism > Biosynthesis of other secondary metabolites

Reactions
  Chorismate => 2-Amino-2-deoxyisochorismate. 2-Amino-2-deoxyisochorismate + L-Glutamate <=> Chorismate + L-Glutamine (R08956, EC 2.6.1.86). Catalysed by 2-amino-4-deoxychorismate synthase: K3N28_00675.
  2-Amino-2-deoxyisochorismate => (5S,6S)-6-Amino-5-hydroxycyclohexa-1,3-diene-1-carboxylate. 2-Amino-2-deoxyisochorismate + H2O <=> (5S,6S)-6-Amino-5-hydroxycyclohexa-1,3-diene-1-carboxylate + Pyruvate (R11463, EC 3.3.2.15). Catalysed by trans-2,3-dihydro-3-hydroxyanthranilic acid synthase: K3N28_00720.
  (5S,6S)-6-Amino-5-hydroxycyclohexa-1,3-diene-1-carboxylate <=> (1R,6S)-6-Amino-5-oxocyclohex-2-ene-1-carboxylate (R09707, EC 5.3.3.17). Catalysed by trans-2,3-dihydro-3-hydroxyanthranilate isomerase: K3N28_20535.
